L-tryptophan biosynthesis in Vibrio xiamenensis

Class: Amino-acid biosynthesis. Proteins placed by automatic annotation (unreviewed entries).

Sub-pathway: L-tryptophan from chorismate
Step 1 of 5: anthranilate synthase (EC 4.1.3.27). Genes: SAMN04488136_10870 (A0A1G7ZNH3)
  chorismate + L-glutamine = anthranilate + pyruvate + L-glutamate + H(+) [RHEA:21732]
Step 2 of 5: anthranilate phosphoribosyltransferase (EC 2.4.2.18). Genes: trpD (SAMN04488136_10868, A0A1G7ZN78)
  N-(5-phospho-beta-D-ribosyl)anthranilate + diphosphate = 5-phospho-alpha-D-ribose 1-diphosphate + anthranilate [RHEA:11768]
Step 4 of 5: indole-3-glycerol-phosphate synthase (EC 4.1.1.48); phosphoribosylanthranilate isomerase (EC 5.3.1.24). Genes: trpC (SAMN04488136_10867, A0A1G7ZPU1)
  1-(2-carboxyphenylamino)-1-deoxy-D-ribulose 5-phosphate + H(+) = (1S,2R)-1-C-(indol-3-yl)glycerol 3-phosphate + CO2 + H2O [RHEA:23476]
  N-(5-phospho-beta-D-ribosyl)anthranilate = 1-(2-carboxyphenylamino)-1-deoxy-D-ribulose 5-phosphate [RHEA:21540]
Step 5 of 5: tryptophan synthase (EC 4.2.1.20). Genes: trpB (SAMN04488136_10866, A0A1G7ZN58), trpA (SAMN04488136_10865, A0A1G7ZN67)
  (1S,2R)-1-C-(indol-3-yl)glycerol 3-phosphate + L-serine = D-glyceraldehyde 3-phosphate + L-tryptophan + H2O [RHEA:10532]
